A KEGG organism pathway
Organism: Kutzneria buriramensis (Prokaryotes > Bacteria > Actinomycetota > Kutzneria)
Derived from the reference map by orthology, which does not show that the pathway is active here.
Only part of this genome's gene assignments is listed here.

## Reactions
- Benzoyl phosphate => Benzoate. Benzoyl phosphate + H2O <=> Benzoate + Orthophosphate (R01421, EC 3.6.1.7). Catalysed by acylphosphatase: Q4V65_33210.
- 4-Hydroxybenzaldehyde => 4-Hydroxybenzoate. 4-Hydroxybenzaldehyde + NAD+ + H2O <=> 4-Hydroxybenzoate + NADH + H+ (R01293, EC 1.2.1.28). Catalysed by benzaldehyde dehydrogenase (NAD): Q4V65_27435.
- 4-Hydroxyphenylglyoxylate => 4-Hydroxybenzaldehyde. 4-Hydroxyphenylglyoxylate <=> 4-Hydroxybenzaldehyde + CO2 (R02672, EC 4.1.1.7). Catalysed by benzoylformate decarboxylase: mdlC (Q4V65_08995).
- alpha-Oxo-benzeneacetic acid => Benzaldehyde. alpha-Oxo-benzeneacetic acid <=> Benzaldehyde + CO2 (R01764, EC 4.1.1.7). Catalysed by benzoylformate decarboxylase: mdlC.
- Benzaldehyde => Benzoate. Benzaldehyde + NAD+ + H2O <=> Benzoate + NADH + H+ (R01419, EC 1.2.1.28). Catalysed by benzaldehyde dehydrogenase (NAD): Q4V65_27435.
- Crotonoyl-CoA => (S)-3-Hydroxybutanoyl-CoA. (S)-3-Hydroxybutanoyl-CoA <=> Crotonoyl-CoA + H2O (R03026, EC 4.2.1.17). Catalysed by enoyl-CoA hydratase: Q4V65_28750, Q4V65_32495.
- Thiobenzamide => Thiobenzamide S-oxide. Thiobenzamide + Oxygen + NADPH + H+ <=> Thiobenzamide S-oxide + NADP+ + H2O (R07836, EC 1.14.13.-). Catalysed by monooxygenase: Q4V65_45435.
- Thiobenzamide S-oxide => Thiobenzamide S,S-dioxide. Thiobenzamide S-oxide + NADPH + H+ + Oxygen <=> Thiobenzamide S,S-dioxide + NADP+ + H2O (R07837, EC 1.14.13.-). Catalysed by monooxygenase: Q4V65_45435.

This pathway is Aminobenzoate degradation - Kutzneria buriramensis.
KEGG pathway kbr00627
Class: Metabolism > Xenobiotics biodegradation and metabolism
